Omega-3 fatty acid metabolism in Haemonchus contortus
Subsystem of Haecon_GEMv04 (haecon-GEM), a genome-scale metabolic model of Haemonchus contortus. It holds 52 reactions and 19 genes.

1. MAR02472, EC 1.14.19.-
   H+ + linolenoyl-CoA + NADPH + O2 => (6Z,9Z,12Z,15Z)-octadecatetraenoyl-CoA + 2 H2O + NADP+  (cytosol)
   Genes: V3C99_008394 or V3C99_010365

2. MAR02475, EC 2.3.1.199
   (6Z,9Z,12Z,15Z)-octadecatetraenoyl-CoA + H+ + malonyl-CoA => 3-keto-eicosa-8,11,14,17-all-cis-tetraenoyl-CoA + CO2 + CoA  (cytosol)
   Genes: V3C99_002801 or V3C99_007688 or V3C99_008382 or V3C99_008516 or V3C99_009904
   Evidence: PMID 10970790

3. MAR02478, EC 1.1.1.330
   3-keto-eicosa-8,11,14,17-all-cis-tetraenoyl-CoA + H+ + NADPH => 3(S)-hydroxy-all-cis-8,11,14,17-eicosatetraenoyl-CoA + NADP+  (cytosol)
   Genes: V3C99_001435
   Evidence: PMID 10970790

4. MAR02480, EC 4.2.1.134
   3(S)-hydroxy-all-cis-8,11,14,17-eicosatetraenoyl-CoA => eicosa-(2E,8Z,11Z,14Z,17Z)-pentaenoyl-CoA + H2O  (cytosol)
   Genes: V3C99_000500 or V3C99_017723
   Evidence: PMID 10970790

5. MAR02482, EC 1.3.1.93
   eicosa-(2E,8Z,11Z,14Z,17Z)-pentaenoyl-CoA + H+ + NADPH => (8Z,11Z,14Z,17Z)-eicosatetraenoyl-CoA + NADP+  (cytosol)
   Genes: V3C99_012046
   Evidence: PMID 10970790

6. MAR02484, EC 1.14.19.-
   (8Z,11Z,14Z,17Z)-eicosatetraenoyl-CoA + H+ + NADPH + O2 => (5Z,8Z,11Z,14Z,17Z)-eicosapentaenoyl-CoA + 2 H2O + NADP+  (cytosol)
   Genes: V3C99_008394 or V3C99_010365

7. MAR02486, EC 2.3.1.199
   (5Z,8Z,11Z,14Z,17Z)-eicosapentaenoyl-CoA + H+ + malonyl-CoA => 3-oxo-docosa-7,10,13,16,19-all-cis-pentaenoyl-CoA + CO2 + CoA  (cytosol)
   Genes: V3C99_002801 or V3C99_007688 or V3C99_008382 or V3C99_008516 or V3C99_009904
   Evidence: PMID 10970790

8. MAR02489, EC 1.1.1.330
   3-oxo-docosa-7,10,13,16,19-all-cis-pentaenoyl-CoA + H+ + NADPH => 3(S)-hydroxy-docosa-7,10,13,16,19-all-cis-pentaenoyl-CoA + NADP+  (cytosol)
   Genes: V3C99_001435
   Evidence: PMID 10970790

9. MAR02491, EC 4.2.1.134
   3(S)-hydroxy-docosa-7,10,13,16,19-all-cis-pentaenoyl-CoA => 2-trans-7,10,13,16,19-all-cis-docosahexaenoyl-CoA + H2O  (cytosol)
   Genes: V3C99_000500 or V3C99_017723
   Evidence: PMID 10970790

10. MAR02493, EC 1.3.1.93
   2-trans-7,10,13,16,19-all-cis-docosahexaenoyl-CoA + H+ + NADPH => (7Z,10Z,13Z,16Z,19Z)-docosapentaenoyl-CoA + NADP+  (cytosol)
   Genes: V3C99_012046
   Evidence: PMID 10970790

11. MAR02495
   (7Z,10Z,13Z,16Z,19Z)-docosapentaenoyl-CoA + H+ + NADPH + O2 => (4Z,7Z,10Z,13Z,16Z,19Z)-docosahexaenoyl-CoA + 2 H2O + NADP+  (cytosol)

12. MAR02497, EC 2.3.1.199
   (7Z,10Z,13Z,16Z,19Z)-docosapentaenoyl-CoA + H+ + malonyl-CoA => CO2 + CoA + 3-oxo-all-cis-6,9,12,15,18-tetracosapentaenoyl-CoA  (cytosol)
   Genes: V3C99_002801 or V3C99_007688 or V3C99_008382 or V3C99_008516 or V3C99_009904
   Evidence: PMID 10970790

13. MAR02499, EC 1.1.1.330
   H+ + NADPH + 3-oxo-all-cis-6,9,12,15,18-tetracosapentaenoyl-CoA => 3(S)-hydroxy-tetracosa-9,12,15,18,21-all-cis-pentaenoyl-CoA + NADP+  (cytosol)
   Genes: V3C99_001435
   Evidence: PMID 10970790

14. MAR02501, EC 4.2.1.134
   3(S)-hydroxy-tetracosa-9,12,15,18,21-all-cis-pentaenoyl-CoA => 2-trans-9,12,15,18,21-all-cis-tetracosahexaenoyl-CoA + H2O  (cytosol)
   Genes: V3C99_000500 or V3C99_017723
   Evidence: PMID 10970790

15. MAR02503, EC 1.3.1.93
   2-trans-9,12,15,18,21-all-cis-tetracosahexaenoyl-CoA + H+ + NADPH => (9Z,12Z,15Z,18Z,21Z)-tetracosapentaenoyl-CoA + NADP+  (cytosol)
   Genes: V3C99_012046
   Evidence: PMID 10970790

16. MAR02505, EC 1.14.19.3
   (9Z,12Z,15Z,18Z,21Z)-tetracosapentaenoyl-CoA + H+ + NADH + O2 => (6Z,9Z,12Z,15Z,18Z,21Z)-tetracosahexaenoyl-CoA + 2 H2O + NAD+  (cytosol)
   Genes: V3C99_008394 or V3C99_010365

17. MAR02515, EC 2.3.1.199
   (8Z,11Z,14Z,17Z)-eicosatetraenoyl-CoA + H+ + malonyl-CoA => 3-oxo-docosa-10,13,16,19-all-cis-tetraenoyl-CoA + CO2 + CoA  (cytosol)
   Genes: V3C99_002801 or V3C99_007688 or V3C99_008382 or V3C99_008516 or V3C99_009904
   Evidence: PMID 10970790

18. MAR02516, EC 1.1.1.330
   3-oxo-docosa-10,13,16,19-all-cis-tetraenoyl-CoA + H+ + NADPH => 3(S)-hydroxy-docosa-10,13,16,19-all-cis-tetraenoyl-CoA + NADP+  (cytosol)
   Genes: V3C99_001435
   Evidence: PMID 10970790

19. MAR02518, EC 4.2.1.134
   3(S)-hydroxy-docosa-10,13,16,19-all-cis-tetraenoyl-CoA => H2O + trans,cis,cis,cis,cis-2,10,13,16,19-docosapentaenoyl-CoA  (cytosol)
   Genes: V3C99_000500 or V3C99_017723
   Evidence: PMID 10970790

20. MAR02520, EC 1.3.1.93
   H+ + NADPH + trans,cis,cis,cis,cis-2,10,13,16,19-docosapentaenoyl-CoA => 10,13,16,19-docosatetraenoyl-CoA + NADP+  (cytosol)
   Genes: V3C99_012046
   Evidence: PMID 10970790

21. MAR02522, EC 2.3.1.199
   10,13,16,19-docosatetraenoyl-CoA + H+ + malonyl-CoA => 3-oxo-tetracosa-12,15,18,21-all-cis-tetraenoyl-CoA + CO2 + CoA  (cytosol)
   Genes: V3C99_002801 or V3C99_007688 or V3C99_008382 or V3C99_008516 or V3C99_009904
   Evidence: PMID 10970790

22. MAR02524, EC 1.1.1.330
   3-oxo-tetracosa-12,15,18,21-all-cis-tetraenoyl-CoA + H+ + NADPH => 3(S)-hydroxy-tetracosa-12,15,18,21-all-cis-tetraenoyl-CoA + NADP+  (cytosol)
   Genes: V3C99_001435
   Evidence: PMID 10970790

23. MAR02526, EC 4.2.1.134
   3(S)-hydroxy-tetracosa-12,15,18,21-all-cis-tetraenoyl-CoA => H2O + trans,cis,cis,cis,cis-2,12,15,18,21-tetracosapentaenoyl-CoA  (cytosol)
   Genes: V3C99_000500 or V3C99_017723
   Evidence: PMID 10970790

24. MAR02528, EC 1.3.1.93
   H+ + NADPH + trans,cis,cis,cis,cis-2,12,15,18,21-tetracosapentaenoyl-CoA => 12,15,18,21-tetracosatetraenoyl-CoA + NADP+  (cytosol)
   Genes: V3C99_012046
   Evidence: PMID 10970790

25. MAR02510, EC 1.3.3.6
   (6Z,9Z,12Z,15Z,18Z,21Z)-tetracosahexaenoyl-CoA + FAD => delta2-THA-CoA + FADH2  (peroxisome)
   Genes: V3C99_004769
   Evidence: PMID 11734209

26. MAR02511, EC 4.2.1.17
   delta2-THA-CoA + H2O => 3-hydroxy-THA-CoA  (peroxisome)
   Genes: V3C99_005832 and V3C99_013502
   Evidence: PMID 11734209

27. (4Z,7Z,10Z,13Z,16Z,19Z)-docosahexaenoyl-CoA:acetyl-CoA C-acyltransferase (MAR02513), EC 2.3.1.16
   3-keto-THA-CoA + CoA => (4Z,7Z,10Z,13Z,16Z,19Z)-docosahexaenoyl-CoA + acetyl-CoA  (peroxisome)
   Genes: V3C99_015297
   Evidence: PMID 11734209

28. MAR02530, EC 2.3.1.199
   H+ + linolenoyl-CoA + malonyl-CoA => 3-oxoeicosa-cis,cis,cis-11,14,17-trienoyl-CoA + CO2 + CoA  (cytosol)
   Genes: V3C99_002801 or V3C99_007688 or V3C99_008382 or V3C99_008516 or V3C99_009904
   Evidence: PMID 10970790

29. MAR02533, EC 1.1.1.330
   3-oxoeicosa-cis,cis,cis-11,14,17-trienoyl-CoA + H+ + NADPH => (3S)-hydroxy-eicosa-cis,cis,cis-11,14,17-trienoyl-CoA + NADP+  (cytosol)
   Genes: V3C99_001435
   Evidence: PMID 10970790

30. MAR02535, EC 4.2.1.134
   (3S)-hydroxy-eicosa-cis,cis,cis-11,14,17-trienoyl-CoA => H2O + trans,cis,cis,cis-2,11,14,17-eicosatetraenoyl-CoA  (cytosol)
   Genes: V3C99_000500 or V3C99_017723
   Evidence: PMID 10970790

31. MAR02537, EC 1.3.1.93
   H+ + NADPH + trans,cis,cis,cis-2,11,14,17-eicosatetraenoyl-CoA => (11Z,14Z,17Z)-eicosatrienoyl-CoA + NADP+  (cytosol)
   Genes: V3C99_012046
   Evidence: PMID 10970790

32. MAR02540, EC 2.3.1.199
   (11Z,14Z,17Z)-eicosatrienoyl-CoA + H+ + malonyl-CoA => 3-oxo-docosa-13,16,19-all-cis-trienoyl-CoA + CO2 + CoA  (cytosol)
   Genes: V3C99_002801 or V3C99_007688 or V3C99_008382 or V3C99_008516 or V3C99_009904
   Evidence: PMID 10970790

33. MAR02541, EC 1.1.1.330
   3-oxo-docosa-13,16,19-all-cis-trienoyl-CoA + H+ + NADPH => 3(S)-hydroxy-docosa-13,16,19-all-cis-trienoyl-CoA + NADP+  (cytosol)
   Genes: V3C99_001435
   Evidence: PMID 10970790

34. MAR02542, EC 4.2.1.134
   3(S)-hydroxy-docosa-13,16,19-all-cis-trienoyl-CoA => H2O + trans,cis,cis,cis-2,13,16,19-docosatetraenoyl-CoA  (cytosol)
   Genes: V3C99_000500 or V3C99_017723
   Evidence: PMID 10970790

35. MAR02543, EC 1.3.1.93
   H+ + NADPH + trans,cis,cis,cis-2,13,16,19-docosatetraenoyl-CoA => 13,16,19-docosatrienoyl-CoA + NADP+  (cytosol)
   Genes: V3C99_012046
   Evidence: PMID 10970790

36. MAR02545
   5(S)-HEPE + H2O <=> 5(S)-HpEPE + 2 H+  (cytosol)
   Evidence: PMID 6330066

37. MAR02549
   5(S)-HpEPE <=> H2O + leukotriene A5  (cytosol)
   Evidence: PMID 8847485

38. MAR02550
   H2O + leukotriene A5 => 5,12-dihydroxy-(6E)-LTB5  (cytosol)
   Evidence: PMID 8847485

39. MAR02546, EC 1.1.1.184
   5(S)-HEPE + NADP+ <=> 5-oxo-EPE + H+ + NADPH  (cytosol)
   Genes: V3C99_007878
   Evidence: PMID 8847485

40. MAR02548, EC 1.1.1.184
   5(S)-HEPE + NADP+ <=> 5-oxo-EPE + H+ + NADPH  (peroxisome)
   Genes: V3C99_007878
   Evidence: PMID 8847485

41. MAR02556, EC 2.3.2.2
   H2O + leukotriene C5 <=> glutamate + leukotriene D5  (cytosol)
   Genes: V3C99_005104
   Evidence: PMID 6096400, 6330066

42. MAR02559
   15(S)-HEPE + H2O <=> 15(S)-HpEPE + 2 H+  (cytosol)
   Evidence: PMID 11034610

43. MAR02560
   15(R)-HEPE + H2O <=> 15(R)-HpEPE + 2 H+  (cytosol)

44. MAR02558
   15(R)-HpEPE => 15(S)-HpEPE  (cytosol)

45. MAR02567
   15(R)-HEPE + H2O <=> 15(R)-HpEPE + 2 H+  (nucleus)

46. MAR02571
   15(R)-HEPE + H2O <=> 15(R)-HpEPE + 2 H+  (endoplasmic reticulum)

47. MAR02577
   15(R)-HEPE + H2O <=> 15(R)-HpEPE + 2 H+  (peroxisome)

48. MAR02581, EC 1.14.99.1
   EPA + H+ + NADPH + 2 O2 => H2O + NADP+ + PGH3  (cytosol)
   Genes: V3C99_016534

49. MAR02583, EC 5.3.99.3
   PGH3 <=> prostaglandin E3  (cytosol)
   Genes: V3C99_018914
   Evidence: PMID 12234478

50. MAR02582, EC 1.14.99.1
   EPA + H+ + NADPH + 2 O2 => H2O + NADP+ + PGH3  (nucleus)
   Genes: V3C99_016534

51. MAR02584, EC 5.3.99.3
   PGH3 <=> prostaglandin E3  (nucleus)
   Genes: V3C99_018914
   Evidence: PMID 12234478

52. MAR02587
   5,12,18R-TriHEPE <=> 5,6-epoxy,(18R)-HEPE + H2O  (cytosol)
   Evidence: PMID 11034610